# Cell division > meiotic recombination > DNA strand exchange

Organism: Spirodela polyrhiza
Source: MapMan bin assignment (MapMan store resource 545)

Cell division > meiotic recombination > DNA strand exchange > recombinase (DMC1) (1):
spipo2g0019600

Cell division > meiotic recombination > DNA strand exchange > DMC1-recruitment protein (BRCA2) (1):
- spipo23g0041400

Cell division > meiotic recombination > DNA strand exchange > RAD51c-XRCC3 accessory DSB repair heterodimer (2):
- spipo1g0088700
- spipo5g0005900

Cell division > meiotic recombination > DNA strand exchange > RPA presynaptic filament assembly factor complex (5):
- spipo10g0010000
- spipo2g0085400
- spipo0g0015300
- spipo14g0007400
- spipo4g0001200

Cell division > meiotic recombination > DNA strand exchange > HOP2-MND1 presynaptic filament stabilization complex (2):
- spipo14g0014900
- spipo15g0030800

Identifier: 13.3.4
Parent bin: Cell division > meiotic recombination
Child terms with annotated genes: Cell division > meiotic recombination > DNA strand exchange > recombinase (DMC1) (1); Cell division > meiotic recombination > DNA strand exchange > DMC1-recruitment protein (BRCA2) (1); Cell division > meiotic recombination > DNA strand exchange > RAD51c-XRCC3 accessory DSB repair heterodimer (2); Cell division > meiotic recombination > DNA strand exchange > RPA presynaptic filament assembly factor complex (5); Cell division > meiotic recombination > DNA strand exchange > HOP2-MND1 presynaptic filament stabilization complex (2)
